Triacylglycerol degradation in Acanthochromis polyacanthus

Class: Glycerolipid metabolism. Proteins placed by automatic annotation (unreviewed entries).

Member: triacylglycerol lipase (EC 3.1.1.3); hormone-sensitive lipase (EC 3.1.1.79). Genes: ENSAPOG00000015118.1 (A0A3Q1GIA4)
  a triacylglycerol + H2O = a diacylglycerol + a fatty acid + H(+) [RHEA:12044]
  1-(9Z-octadecenoyl)-glycerol + H2O = glycerol + (9Z)-octadecenoate + H(+) [RHEA:38487]
  1,2,3-tri-(9Z-octadecenoyl)-glycerol + H2O = di-(9Z)-octadecenoylglycerol + (9Z)-octadecenoate + H(+) [RHEA:38575]
  1,2-di-(9Z-octadecenoyl)-glycerol + (9Z)-octadecenoate + H(+) = 1,2,3-tri-(9Z-octadecenoyl)-glycerol + H2O [RHEA:38379]
  2-(9Z-octadecenoyl)-glycerol + H2O = glycerol + (9Z)-octadecenoate + H(+) [RHEA:38491]
  2-(5Z,8Z,11Z,14Z-eicosatetraenoyl)-glycerol + H2O = glycerol + (5Z,8Z,11Z,14Z)-eicosatetraenoate + H(+) [RHEA:26132]
  1,2-di-(9Z-octadecenoyl)-sn-glycerol + H2O = (9Z-octadecenoyl)-glycerol + (9Z)-octadecenoate + H(+) [RHEA:39935]
  2,3-di-(9Z)-octadecenoyl-sn-glycerol + H2O = 2-(9Z-octadecenoyl)-glycerol + (9Z)-octadecenoate + H(+) [RHEA:38383]
  1,2-di-(9Z-octadecenoyl)-glycerol + H2O = 2-(9Z-octadecenoyl)-glycerol + (9Z)-octadecenoate + H(+) [RHEA:38659]
  1-O-hexadecyl-2-acetyl-sn-glycerol + H2O = 1-O-hexadecyl-sn-glycerol + acetate + H(+) [RHEA:38563]
  cholesteryl (9Z-octadecenoate) + H2O = cholesterol + (9Z)-octadecenoate + H(+) [RHEA:33875]
  all-trans-retinyl hexadecanoate + H2O = all-trans-retinol + hexadecanoate + H(+) [RHEA:13933]
  a diacylglycerol + H2O = a monoacylglycerol + a fatty acid + H(+) [RHEA:32731]
  a monoacylglycerol + H2O = glycerol + a fatty acid + H(+) [RHEA:15245]
  1,3-di-(9Z-octadecenoyl)-glycerol + H2O = 1-(9Z-octadecenoyl)-glycerol + (9Z)-octadecenoate + H(+) [RHEA:39939]
  1,2-di-(9Z-octadecenoyl)-glycerol + H2O = (9Z-octadecenoyl)-glycerol + (9Z)-octadecenoate + H(+) [RHEA:38455]
Member: triacylglycerol lipase (EC 3.1.1.3); hormone-sensitive lipase (EC 3.1.1.79). Genes: ENSAPOG00000015118.1 (A0A3Q1F632)
  a triacylglycerol + H2O = a diacylglycerol + a fatty acid + H(+) [RHEA:12044]
  1-(9Z-octadecenoyl)-glycerol + H2O = glycerol + (9Z)-octadecenoate + H(+) [RHEA:38487]
  1,2,3-tri-(9Z-octadecenoyl)-glycerol + H2O = di-(9Z)-octadecenoylglycerol + (9Z)-octadecenoate + H(+) [RHEA:38575]
  1,2-di-(9Z-octadecenoyl)-glycerol + (9Z)-octadecenoate + H(+) = 1,2,3-tri-(9Z-octadecenoyl)-glycerol + H2O [RHEA:38379]
  2-(9Z-octadecenoyl)-glycerol + H2O = glycerol + (9Z)-octadecenoate + H(+) [RHEA:38491]
  2-(5Z,8Z,11Z,14Z-eicosatetraenoyl)-glycerol + H2O = glycerol + (5Z,8Z,11Z,14Z)-eicosatetraenoate + H(+) [RHEA:26132]
  1,3-di-(9Z-octadecenoyl)-glycerol + H2O = 1-(9Z-octadecenoyl)-glycerol + (9Z)-octadecenoate + H(+) [RHEA:39939]
  a diacylglycerol + H2O = a monoacylglycerol + a fatty acid + H(+) [RHEA:32731]
  2,3-di-(9Z)-octadecenoyl-sn-glycerol + H2O = 2-(9Z-octadecenoyl)-glycerol + (9Z)-octadecenoate + H(+) [RHEA:38383]
  1,2-di-(9Z-octadecenoyl)-glycerol + H2O = 2-(9Z-octadecenoyl)-glycerol + (9Z)-octadecenoate + H(+) [RHEA:38659]
  1,2-di-(9Z-octadecenoyl)-glycerol + H2O = (9Z-octadecenoyl)-glycerol + (9Z)-octadecenoate + H(+) [RHEA:38455]
  all-trans-retinyl hexadecanoate + H2O = all-trans-retinol + hexadecanoate + H(+) [RHEA:13933]
  1-O-hexadecyl-2-acetyl-sn-glycerol + H2O = 1-O-hexadecyl-sn-glycerol + acetate + H(+) [RHEA:38563]
  1,2-di-(9Z-octadecenoyl)-sn-glycerol + H2O = (9Z-octadecenoyl)-glycerol + (9Z)-octadecenoate + H(+) [RHEA:39935]
  a monoacylglycerol + H2O = glycerol + a fatty acid + H(+) [RHEA:15245]
  cholesteryl (9Z-octadecenoate) + H2O = cholesterol + (9Z)-octadecenoate + H(+) [RHEA:33875]
Member: triacylglycerol lipase (EC 3.1.1.3); hormone-sensitive lipase (EC 3.1.1.79). Genes: ENSAPOG00000015118.1 (A0A3Q1GG11)
  a triacylglycerol + H2O = a diacylglycerol + a fatty acid + H(+) [RHEA:12044]
  1-(9Z-octadecenoyl)-glycerol + H2O = glycerol + (9Z)-octadecenoate + H(+) [RHEA:38487]
  1,2,3-tri-(9Z-octadecenoyl)-glycerol + H2O = di-(9Z)-octadecenoylglycerol + (9Z)-octadecenoate + H(+) [RHEA:38575]
  2-(9Z-octadecenoyl)-glycerol + H2O = glycerol + (9Z)-octadecenoate + H(+) [RHEA:38491]
  1,2-di-(9Z-octadecenoyl)-glycerol + (9Z)-octadecenoate + H(+) = 1,2,3-tri-(9Z-octadecenoyl)-glycerol + H2O [RHEA:38379]
  2-(5Z,8Z,11Z,14Z-eicosatetraenoyl)-glycerol + H2O = glycerol + (5Z,8Z,11Z,14Z)-eicosatetraenoate + H(+) [RHEA:26132]
  a monoacylglycerol + H2O = glycerol + a fatty acid + H(+) [RHEA:15245]
  2,3-di-(9Z)-octadecenoyl-sn-glycerol + H2O = 2-(9Z-octadecenoyl)-glycerol + (9Z)-octadecenoate + H(+) [RHEA:38383]
  1,2-di-(9Z-octadecenoyl)-glycerol + H2O = 2-(9Z-octadecenoyl)-glycerol + (9Z)-octadecenoate + H(+) [RHEA:38659]
  1,3-di-(9Z-octadecenoyl)-glycerol + H2O = 1-(9Z-octadecenoyl)-glycerol + (9Z)-octadecenoate + H(+) [RHEA:39939]
  a diacylglycerol + H2O = a monoacylglycerol + a fatty acid + H(+) [RHEA:32731]
  1-O-hexadecyl-2-acetyl-sn-glycerol + H2O = 1-O-hexadecyl-sn-glycerol + acetate + H(+) [RHEA:38563]
  1,2-di-(9Z-octadecenoyl)-glycerol + H2O = (9Z-octadecenoyl)-glycerol + (9Z)-octadecenoate + H(+) [RHEA:38455]
  cholesteryl (9Z-octadecenoate) + H2O = cholesterol + (9Z)-octadecenoate + H(+) [RHEA:33875]
  all-trans-retinyl hexadecanoate + H2O = all-trans-retinol + hexadecanoate + H(+) [RHEA:13933]
  1,2-di-(9Z-octadecenoyl)-sn-glycerol + H2O = (9Z-octadecenoyl)-glycerol + (9Z)-octadecenoate + H(+) [RHEA:39935]
